Lipopolysaccharide biosynthesis in Candidatus Thiodiazotropha endolucinida

Class: Bacterial outer membrane biogenesis. Proteins placed by automatic annotation (unreviewed entries).

Member: 3-deoxy-8-phosphooctulonate synthase (EC 2.5.1.55). Genes: kdsA (CODIS_25100, A0A7Z0VKF1)
  D-arabinose 5-phosphate + phosphoenolpyruvate + H2O = 3-deoxy-alpha-D-manno-2-octulosonate-8-phosphate + phosphate [RHEA:14053]
Member: Kdo2-lipid IVA acyltransferase (EC 2.3.1.241). Genes: htrB_1 (CODIS_17330, A0A7Z0VLN2)
  an alpha-Kdo-(2->4)-alpha-Kdo-(2->6)-lipid IVA + a fatty acyl-[ACP] = an alpha-Kdo-(2->4)-alpha-Kdo-(2->6)-(acyl)-lipid IVA + holo-[ACP] [RHEA:69396]
